Organism: Thermoproteus tenax Kra 1, genome GCF_000253055.1 (Crenarchaeota); 8 of 12 orthologous groups of one pathway present.

- gch3, Archaeal GTP cyclohydrolase III (COG2429; EC 3.5.4.29): TTX_RS04850 (WP_231818788.1, 220 aa)
- ArfB, 2-amino-5-formylamino-6-ribosylaminopyrimidin-4-one 5'-monophosphate deformylase (COG1402; EC 3.5.1.102): TTX_RS01685 (WP_014126264.1, 242 aa), TTX_RS04845 (WP_014126908.1, 228 aa)
- RibD2, 5-amino-6-(5-phosphoribosylamino)uracil reductase (COG1985; EC 1.1.1.193): TTX_RS04855 (WP_014126910.1, 217 aa)
- RibB, 3,4-dihydroxy-2-butanone 4-phosphate synthase (COG0108; EC 4.1.99.12): TTX_RS04860 (WP_014126911.1, 216 aa)
- RibE, 6,7-dimethyl-8-ribityllumazine synthase (COG0054; EC 2.5.1.78): TTX_RS09065 (WP_014127746.1, 150 aa)
- RibCA, Archaeal riboflavin synthase (COG1731; EC 2.5.1.9): TTX_RS03240 (WP_014126586.1, 151 aa)
- RifK, Archaeal riboflavin kinase (COG1339; EC 2.7.1.161): TTX_RS00940 (WP_014126119.1, 212 aa)
- RibL, FAD synthase (COG0615; EC 2.7.7.2): TTX_RS08005 (WP_014127536.1, 229 aa)
Not found in this genome: ribA (COG0807), RibD1 (COG0117), RibC (COG0307), RibF1 (COG0196)

Pathway or system: Riboflavin/FAD biosynthesis.
